Organism: Lactobacillus pasteurii DSM 23907 = CRBIP 24.76. Proteins placed by automatic annotation (unreviewed entries).

Sub-pathway: D-fructose 6-phosphate from N-acetylneuraminate
Step 5 of 5: glucosamine-6-phosphate deaminase (EC 3.5.99.6). Genes: nagB (BN53_02660, I7KL19)
  alpha-D-glucosamine 6-phosphate + H2O = beta-D-fructose 6-phosphate + NH4(+) [RHEA:12172]

Pathway: N-acetylneuraminate degradation (amino-sugar metabolism) in Lactobacillus pasteurii DSM 23907 = CRBIP 24.76.
